MapMan bin: External stimuli response
Species: Chenopodium quinoa
Database: MapMan bin assignment (PLAZA 5.0)
Identifier: 26
Child terms with annotated genes: External stimuli response > light (79); External stimuli response > symbiont (23); External stimuli response > virus (24); External stimuli response > multi-stress (3); External stimuli response > carbon dioxide (10); External stimuli response > gravity (24); External stimuli response > temperature (35); External stimuli response > drought (4); External stimuli response > salinity (12); External stimuli response > toxic compounds (23); External stimuli response > damage (4); External stimuli response > pathogen (117)

External stimuli response > light (79):
AUR62002258, AUR62002522, AUR62008898, AUR62010219, AUR62010805, AUR62012488, AUR62012768, AUR62013215, AUR62015008, AUR62015122, AUR62015475, AUR62016209, AUR62017871, AUR62018475, AUR62018515, AUR62020904, AUR62020949, AUR62021314, AUR62021705, AUR62023672, AUR62024899, AUR62025839, AUR62026275, AUR62026301, AUR62026637,
AUR62028788, AUR62028856, AUR62029874, AUR62030640, AUR62031810, AUR62034777, LOC110681969, LOC110683785, LOC110683995, LOC110684152, LOC110686047, LOC110687809, LOC110688328, LOC110688505, LOC110689435, LOC110692264, LOC110693515, LOC110695486, LOC110696294, LOC110698015, LOC110698454, LOC110700490, LOC110700574, LOC110701299, LOC110701954,
LOC110704165, LOC110704785, LOC110705102, LOC110706590, LOC110707298, LOC110707517, LOC110709639, LOC110709935, LOC110710087, LOC110710195, LOC110710348, LOC110713597, LOC110713667, LOC110714058, LOC110714511, LOC110714964, LOC110718119, LOC110720001, LOC110721172, LOC110722653, LOC110725180, LOC110726549, LOC110727873, LOC110730828, LOC110731282,
LOC110736632, LOC110737651, LOC110738228, LOC110739240

External stimuli response > symbiont (23):
- AUR62000438
- AUR62003207
- AUR62008027
- AUR62033195
- AUR62044470
- LOC110682888 (ethylene-responsive transcription factor RAP2-11)
- LOC110686225 (lysM domain receptor-like kinase 4)
- LOC110686228 (lysM domain receptor-like kinase 4)
- LOC110687875 (protein NLP9-like)
- LOC110689547 (ethylene-responsive transcription factor RAP2-11-like)
- LOC110689694 (serine/threonine receptor-like kinase NFP)
- LOC110699011 (protein NLP4-like)
- LOC110701210 (putative ion channel POLLUX-like 2)
- LOC110704704 (ethylene-responsive transcription factor RAP2-11-like)
- LOC110710404 (pollen receptor-like kinase 4)
- LOC110712287 (protein LYK5-like)
- LOC110719799 (protein NLP4-like)
- LOC110722728 (protein NLP6-like)
- LOC110728030 (serine/threonine receptor-like kinase NFP)
- LOC110732260 (protein NLP6-like)
- LOC110732261 (protein NLP6-like)
- LOC110738290 (protein NLP2-like)
- LOC110740093 (protein NLP2-like)

External stimuli response > virus (24):
AUR62010139, AUR62011646, LOC110724442, LOC110720984, AUR62016474, LOC110709338, LOC110719949, LOC110730229, LOC110740205, LOC110682442, LOC110696397, LOC110717102, LOC110731360, LOC110681941, AUR62017842, AUR62004179, LOC110692855, LOC110735142, AUR62015739, LOC110732489, AUR62016167, AUR62013678, AUR62012680, LOC110739009

External stimuli response > multi-stress (3):
- LOC110727754 (translocator protein homolog)
- LOC110739192 (translocator protein homolog)
- LOC110739196 (translocator protein homolog)

External stimuli response > carbon dioxide (10):
AUR62010526, AUR62010804, AUR62030983, LOC110694822, LOC110698568, LOC110700410, LOC110702575, LOC110704981, LOC110711070, LOC110722655

External stimuli response > gravity (24):
- AUR62004009
- AUR62005649
- AUR62009914
- AUR62012891
- AUR62025169
- AUR62026740
- AUR62027115
- AUR62028277
- AUR62028901
- AUR62029008
- AUR62035412
- AUR62039419
- AUR62040238
- LOC110681822 (protein LAZY 1-like)
- LOC110688541 (uncharacterized LOC110688541)
- LOC110688682 (uncharacterized LOC110688682)
- LOC110694645 (protein LAZY 1-like)
- LOC110713600 (chaperone protein dnaJ 16-like)
- LOC110714632 (uncharacterized LOC110714632)
- LOC110715440 (chaperone protein dnaJ 15-like)
- LOC110717890 (protein SHORT-ROOT-like)
- LOC110718868 (chaperone protein dnaJ 15-like)
- LOC110725839 (uncharacterized LOC110725839)
- LOC110738544 (protein SHORT-ROOT-like)

External stimuli response > temperature (35):
- LOC110686510 (cold-responsive protein kinase 1-like)
- LOC110735079 (chaperone protein ClpB3, chloroplastic-like)
- AUR62028211
- LOC110739470 (glycine-rich protein 2-like)
- LOC110726354 (chaperone protein ClpB1)
- LOC110718233 (GPCR-type G protein 2-like)
- AUR62009524
- LOC110702506 (dehydration-responsive element-binding protein 1D-like)
- LOC110700685 (chaperone protein ClpB1-like)
- LOC110732578 (heat shock factor protein HSF8-like)
- LOC110737753 (cold-responsive protein kinase 1-like)
- AUR62028193
- LOC110727342 (uncharacterized LOC110727342)
- LOC110735064 (cyclic nucleotide-gated ion channel 2-like)
- AUR62034764
- AUR62028384
- AUR62016209
- AUR62029473
- AUR62036104
- LOC110730144 (heat stress transcription factor A-1d-like)
- AUR62010069
- AUR62012466
- LOC110738228 (phytochrome B-like)
- AUR62016997
- AUR62041687
- LOC110715796 (protein PLASTID TRANSCRIPTIONALLY ACTIVE 12-like)
- LOC110699866 (cold-responsive protein kinase 1-like)
- AUR62010658
- LOC110717375 (heat stress transcription factor A-1-like)
- LOC110729715 (dehydration-responsive element-binding protein 1A-like)
- AUR62026299
- AUR62016036
- LOC110692495 (uncharacterized LOC110692495)
- AUR62042570
- AUR62031592

External stimuli response > drought (4):
- LOC110726089 (calcium sensing receptor, chloroplastic-like)
- LOC110710133 (protein arginine N-methyltransferase 1.5-like)
- LOC110683813 (protein arginine N-methyltransferase 1.5-like)
- AUR62032166

External stimuli response > salinity (12):
- LOC110729111 (DELLA protein GAI1-like)
- AUR62009157
- LOC110728646 (calcineurin B-like protein 4)
- AUR62001791
- AUR62009579
- AUR62019400
- LOC110681901 (sodium/hydrogen exchanger 8-like)
- AUR62014191
- AUR62017800
- AUR62023244
- AUR62039523
- AUR62011055

External stimuli response > toxic compounds (23):
- AUR62008757
- AUR62010061
- AUR62025547
- AUR62026921
- AUR62036484
- AUR62040536
- AUR62041623
- AUR62042061
- AUR62043005
- LOC110684197 (protein IN2-1 homolog B-like)
- LOC110684616 (protein IN2-1 homolog B-like)
- LOC110689750 (glutathione gamma-glutamylcysteinyltransferase 3-like)
- LOC110689751 (glutathione gamma-glutamylcysteinyltransferase 3-like)
- LOC110689752 (glutathione gamma-glutamylcysteinyltransferase 1-like)
- LOC110694717 (thiosulfate sulfurtransferase 18-like)
- LOC110697982 (thiosulfate sulfurtransferase 16, chloroplastic-like)
- LOC110709785 (metallothionein-like protein 2A)
- LOC110713869 (thiosulfate sulfurtransferase 16, chloroplastic-like)
- LOC110720037 (protein IN2-1 homolog B-like)
- LOC110724646 (thiosulfate sulfurtransferase 18)
- LOC110727974 (glutathione gamma-glutamylcysteinyltransferase 1-like)
- LOC110727975 (glutathione gamma-glutamylcysteinyltransferase 3-like)
- LOC110737804 (protein HIGH ARSENIC CONTENT 1, mitochondrial)

External stimuli response > damage (4):
AUR62006627, AUR62000279, AUR62016274, LOC110713318

External stimuli response > pathogen (117):
- AUR62000696
- AUR62000697
- AUR62002902
- AUR62005261
- AUR62005262
- AUR62005263
- AUR62005971
- AUR62008322
- AUR62008474
- AUR62008845
- AUR62011609
- AUR62012077
- AUR62012779
- AUR62015649
- AUR62015652
- AUR62016086
- AUR62016426
- AUR62018028
- AUR62019197
- AUR62020549
- AUR62021617
- AUR62024339
- AUR62024340
- AUR62024341
- AUR62024342
- AUR62024344
- AUR62024345
- AUR62024346
- AUR62024352
- AUR62024353
- AUR62024354
- AUR62024355
- AUR62026543
- AUR62026884
- AUR62028099
- AUR62028878
- AUR62029901
- AUR62030252
- AUR62030317
- AUR62031038
- AUR62031060
- AUR62031125
- AUR62031748
- AUR62032413
- AUR62033940
- AUR62035033
- AUR62035433
- AUR62035434
- AUR62036235
- AUR62037713
- AUR62039439
- AUR62040001
- AUR62041620
- AUR62041983
- AUR62043733
- AUR62043966
- AUR62044059
- LOC110682814 (somatic embryogenesis receptor kinase 2)
- LOC110682961 (serine/threonine-protein kinase RIPK-like)
- LOC110683051 (BTB/POZ domain and ankyrin repeat-containing protein NPR1-like)
- LOC110684052 (probable serine/threonine-protein kinase PBL19)
- LOC110684054 (probable serine/threonine-protein kinase PBL10)
- LOC110684199 (WRKY transcription factor WRKY24-like)
- LOC110686426 (probable disease resistance protein At4g33300)
- LOC110688413 (probable serine/threonine-protein kinase PBL19)
- LOC110688414 (probable serine/threonine-protein kinase PBL10)
- LOC110688695 (BRASSINOSTEROID INSENSITIVE 1-associated receptor kinase 1-like)
- LOC110689564 (cellulose synthase-like protein D4)
- LOC110689914 (protein LYK2-like)
- LOC110690414 (LRR receptor-like serine/threonine-protein kinase FLS2)
- LOC110691246 (transcription factor TGA2-like)
- LOC110693531 (calmodulin-binding protein 60 B-like)
- LOC110693715 (negative regulator of systemic acquired resistance SNI1-like)
- LOC110693822 (probable disease resistance protein At4g33300)
- LOC110693882 (delta(1)-pyrroline-2-carboxylate reductase-like)
- LOC110694782 (protein SAR DEFICIENT 1-like)
- LOC110696466 (somatic embryogenesis receptor kinase 2-like)
- LOC110697682 (probable serine/threonine-protein kinase PBL19)
- LOC110698105 (probable WRKY transcription factor 33)
- LOC110698125 (lysM domain receptor-like kinase 3)
- LOC110700451 (calmodulin-binding protein 60 A-like)
- LOC110700474 (protein EDS1L-like)
- LOC110701295 (lipase-like PAD4)
- LOC110705410 (chitin elicitor receptor kinase 1-like)
- LOC110706068 (probable serine/threonine-protein kinase PBL7)
- LOC110706229 (receptor-like cytoplasmic kinase 176)
- LOC110706230 (receptor-like cytoplasmic kinase 176)
- LOC110706809 (calmodulin-binding protein 60 B-like)
- LOC110707194 (polygalacturonase inhibitor-like)
- LOC110707195 (polygalacturonase inhibitor-like)
- LOC110707196 (polygalacturonase inhibitor-like)
- LOC110707199 (polygalacturonase inhibitor-like)
- LOC110707200 (polygalacturonase inhibitor 1-like)
- LOC110710535 (transcription factor TGA2.3-like)
- LOC110711480 (transcription factor TGA2.3-like)
- LOC110711532 (serine/threonine-protein kinase PBS1-like)
- LOC110711701 (RPM1-interacting protein 4-like)
- LOC110713856 (disease resistance protein TAO1-like)
- LOC110714888 (RPM1-interacting protein 4-like)
- LOC110717589 (uncharacterized LOC110717589)
- LOC110718370 (transcription factor TGA2-like)
- LOC110720833 (probable sarcosine oxidase)
- LOC110721097 (calmodulin-binding protein 60 D-like)
- LOC110721826 (probable flavin-containing monooxygenase 1)
- LOC110727154 (transcription factor TGA2-like)
- LOC110728612 (LRR receptor-like serine/threonine-protein kinase FLS2)
- LOC110729576 (delta(1)-pyrroline-2-carboxylate reductase-like)
- LOC110730454 (probable WRKY transcription factor 33)
- LOC110730714 (lysM domain receptor-like kinase 3)
- LOC110731268 (probable carboxylesterase SOBER1-like)
- LOC110733847 (serine/threonine-protein kinase RIPK-like)
- LOC110735289 (receptor-like cytoplasmic kinase 176)
- LOC110736625 (lipase-like PAD4)
- LOC110736783 (calmodulin-binding protein 60 A-like)
- LOC110738028 (serine/threonine-protein kinase PBL27-like)
- LOC110738570 (probable serine/threonine-protein kinase At4g35230)
- LOC110740104 (lysM domain-containing GPI-anchored protein 2-like)
